MapMan bin: Lipid metabolism > sphingolipid biosynthesis > serine C-palmitoyltransferase regulator (ORM)
Species: Sorghum bicolor
Database: MapMan bin assignment (PLAZA 5.0)
Identifier: 5.4.2
Parent bin: Lipid metabolism > sphingolipid biosynthesis

Genes assigned to this bin (3):
- LOC8059752 (ORM1-like protein 3)
- LOC110434916 (ORM1-like protein 3)
- LOC8056612 (ORM1-like protein 3)
